Pathway: Nucleotide excision repair - Pandoraea fibrosis
KEGG pathway pfib03420
Organism: Pandoraea fibrosis (Prokaryotes > Bacteria > Betaproteobacteria > Pandoraea)
Projected from a reference pathway through KEGG orthologs, so not all of it need apply to this organism.
Class: Genetic Information Processing > Replication and repair

[Genes]
- PI93_013875: transcription-repair coupling factor [K03723; EC 5.6.2.4]
- uvrA (PI93_002885): excinuclease ABC subunit UvrA [K03701]
- uvrA (PI93_000450): excinuclease ABC subunit UvrA [K03701]
- uvrB (PI93_018760): excinuclease ABC subunit UvrB [K03702]
- uvrC (PI93_007920): excinuclease ABC subunit UvrC [K03703]
- PI93_001585: UvrD-helicase domain-containing protein [K03657; EC 5.6.2.4]
- PI93_012010: UvrD-helicase domain-containing protein [K03657; EC 5.6.2.4]
- PI93_005730: UvrD-helicase domain-containing protein [K03657; EC 5.6.2.4]
- polA (PI93_012040): DNA polymerase I [K02335; EC 2.7.7.7]
- ligA (PI93_016640): NAD-dependent DNA ligase LigA [K01972; EC 6.5.1.2]
